One subsystem of EMBL GEMs Rhodopseudomonas palustris JSC 3b, a genome-scale metabolic model of Rhodopseudomonas palustris JSC 3b: 80 reactions and 3 genes.
The model file names no subsystems; reactions are grouped by the subsystem or pathway that their identifiers have in BiGG, VMH, KEGG or MetaCyc, so a group may be only a fragment of its pathway.

1. LalaDgluMdap (tripeptide) transport via diffusion (extracellular to periplasm)
   L-alanine-D-glutamate-meso-2,6-diaminoheptanedioate [extracellular space] ⇌ L-alanine-D-glutamate-meso-2,6-diaminoheptanedioate [periplasm]

2. Acetate transport via diffusion (extracellular to periplasm)
   Acetate [extracellular space] ⇌ Acetate [periplasm]
   Genes: WP_037268262.1

3. Agmatine transport via diffusion (extracellular to periplasm)
   Agmatine [extracellular space] ⇌ Agmatine [periplasm]

4. D-alanyl-D-alanine (DalaDala) transport via diffusion (extracellular to periplasm)
   D-Alanyl-D-alanine [extracellular space] ⇌ D-Alanyl-D-alanine [periplasm]

5. AMP transport via diffusion (extracellular to periplasm)
   AMP [extracellular space] ⇌ AMP [periplasm]

6. GlcNAc-anhMurNAc transport via diffusion (extracellular to periplasm)
   N-Acetyl-D-glucosamine(anhydrous)N-Acetylmuramic acid [extracellular space] ⇌ N-Acetyl-D-glucosamine(anhydrous)N-Acetylmuramic acid [periplasm]

7. L-arginine transport via diffusion (extracellular to periplasm)
   L-Arginine [extracellular space] ⇌ L-Arginine [periplasm]

8. Arsenite transport via diffusion (extracellular to periplasm)
   Arsenite [extracellular space] ⇌ Arsenite [periplasm]

9. L-aspartate transport via diffusion (extracellular to periplasm)
   L-Aspartate [extracellular space] ⇌ L-Aspartate [periplasm]

10. Butyrate transport via diffusion (extracellular to periplasm)
   Butyrate (n-C4:0) [extracellular space] ⇌ Butyrate (n-C4:0) [periplasm]
   Genes: WP_037268262.1

11. Calcium (Ca+2) transport via diffusion (extracellular to periplasm), EC 3.6.3.8
   Calcium [extracellular space] ⇌ Calcium [periplasm]
   Genes: WP_037268262.1

12. Cadmium (Cd+2) transport via diffusion (extracellular to periplasm)
   Cadmium [extracellular space] ⇌ Cadmium [periplasm]
   Genes: WP_037268262.1

13. Chloride (Cl-1) transport via diffusion (extracellular to periplasm)
   Chloride [extracellular space] ⇌ Chloride [periplasm]
   Genes: WP_037268262.1

14. CMP transport via diffusion (extracellular to periplasm)
   CMP [extracellular space] ⇌ CMP [periplasm]

15. CO2 transport via diffusion (extracellular to periplasm)
   CO2 [extracellular space] ⇌ CO2 [periplasm]
   Genes: WP_037268262.1

16. Cobalt (Co+2) transport via diffusion (extracellular to periplasm)
   Co2+ [extracellular space] ⇌ Co2+ [periplasm]
   Genes: WP_037268262.1

17. Copper (Cu+2) transport via diffusion (extracellular to periplasm)
   Cu2+ [extracellular space] ⇌ Cu2+ [periplasm]
   Genes: WP_037268262.1

18. L-cysteine transport via diffusion (extracellular to periplasm)
   L-Cysteine [extracellular space] ⇌ L-Cysteine [periplasm]

19. Cytidine transport via diffusion (extracellular to periplasm)
   Cytidine [extracellular space] ⇌ Cytidine [periplasm]

20. DAMP transport via diffusion (extracellular to periplasm)
   DAMP [extracellular space] ⇌ DAMP [periplasm]

21. Decanoate transport via diffusion (extracellular to periplasm)
   Decanoate (n-C10:0) [extracellular space] ⇌ Decanoate (n-C10:0) [periplasm]

22. DCMP transport via diffusion (extracellular to periplasm)
   DCMP [extracellular space] ⇌ DCMP [periplasm]

23. DGMP transport via diffusion (extracellular to periplasm)
   DGMP [extracellular space] ⇌ DGMP [periplasm]

24. Deoxyguanosine transport via diffusion (extracellular to periplasm)
   Deoxyguanosine [extracellular space] ⇌ Deoxyguanosine [periplasm]

25. DTMP transport via diffusion (extracellular to periplasm)
   DTMP [extracellular space] ⇌ DTMP [periplasm]

26. Ethanol transport via diffusion (extracellular to periplasm)
   Ethanol [extracellular space] ⇌ Ethanol [periplasm]
   Genes: WP_037268262.1

27. Iron (II) transport via diffusion (extracellular to periplasm)
   Fe2+ [extracellular space] ⇌ Fe2+ [periplasm]
   Genes: WP_037268262.1

28. Iron (III) transport via diffusion (extracellular to periplasm)
   Fe3+ [extracellular space] ⇌ Fe3+ [periplasm]
   Genes: WP_037268262.1

29. Formamide transport via diffusion extracellular to periplasm
   Formamide [extracellular space] ⇌ Formamide [periplasm]

30. Formate transport via diffusion (extracellular to periplasm)
   Formate [extracellular space] ⇌ Formate [periplasm]
   Genes: WP_037268262.1

31. Fumarate transport via diffusion (extracellular to periplasm)
   Fumarate [extracellular space] ⇌ Fumarate [periplasm]

32. Glycero-3-phosphocholine transport via diffusion (extracellular to periplasm)
   Sn-Glycero-3-phosphocholine [extracellular space] ⇌ Sn-Glycero-3-phosphocholine [periplasm]

33. Glycero-3-phospho-1-inositol transport via diffusion (extracellular to periplasm)
   Sn-Glycero-3-phospho-1-inositol [extracellular space] ⇌ Sn-Glycero-3-phospho-1-inositol [periplasm]

34. Glycerophosphserine transport via diffusion (extracellular to periplasm)
   Glycerophosphoserine [extracellular space] ⇌ Glycerophosphoserine [periplasm]

35. D-galactose transport via diffusion (extracellular to periplasm)
   D-Galactose [extracellular space] ⇌ D-Galactose [periplasm]

36. D-glucuronat transport via diffusion (extracellular to periplasm)
   D-Glucuronate [extracellular space] ⇌ D-Glucuronate [periplasm]
   Genes: WP_037268262.1

37. Glycerol-2-phosphate transport via diffusion (extracellular to periplasm)
   Glycerol 2-phosphate [extracellular space] ⇌ Glycerol 2-phosphate [periplasm]

38. Glycerol transport via diffusion (extracellular to periplasm)
   Glycerol [extracellular space] ⇌ Glycerol [periplasm]
   Genes: WP_037268262.1

39. Glycine transport via diffusion (extracellular to periplasm)
   Glycine [extracellular space] ⇌ Glycine [periplasm]

40. GMP transport via diffusion (extracellular to periplasm)
   GMP [extracellular space] ⇌ GMP [periplasm]

41. Guanosine transport via diffusion (extracellular to periplasm)
   Guanosine [extracellular space] ⇌ Guanosine [periplasm]

42. H2O transport via diffusion (extracellular to periplasm)
   H2O [extracellular space] ⇌ H2O [periplasm]
   Genes: WP_027279217.1 or WP_027279372.1 or WP_037268262.1 (can also be spontaneous)

43. Hydrogen transport via diffusion (extracellular to periplasm)
   H2 [extracellular space] ⇌ H2 [periplasm]
   Genes: WP_037268262.1

44. L-histidine transport via diffusion (extracellular to periplasm)
   L-Histidine [extracellular space] ⇌ L-Histidine [periplasm]

45. Proton transport via diffusion (extracellular to periplasm)
   H+ [extracellular space] ⇌ H+ [periplasm]
   Genes: WP_037268262.1

46. Hypoxanthine transport via diffusion (extracellular to periplasm)
   Hypoxanthine [extracellular space] ⇌ Hypoxanthine [periplasm]
   Genes: WP_037268262.1

47. L-isoleucine transport via diffusion (extracellular to periplasm)
   L-Isoleucine [extracellular space] ⇌ L-Isoleucine [periplasm]
   Genes: WP_037268262.1

48. IMP transport via diffusion (extracellular to periplasm)
   IMP [extracellular space] ⇌ IMP [periplasm]

49. Potassium transport via diffusion (extracellular to periplasm)
   Potassium [extracellular space] ⇌ Potassium [periplasm]
   Genes: WP_037268262.1

50. Lactose transport via diffusion (extracellular to periplasm)
   Lactose [extracellular space] ⇌ Lactose [periplasm]

51. L-leucine transport via diffusion (extracellular to periplasm)
   L-Leucine [extracellular space] ⇌ L-Leucine [periplasm]
   Genes: WP_037268262.1

52. L-lysine transport via diffusion (extracellular to periplasm)
   L-Lysine [extracellular space] ⇌ L-Lysine [periplasm]
   Genes: WP_037268262.1

53. D-Malate transport via diffusion (extracellular to periplasm)
   D-Malate [extracellular space] ⇌ D-Malate [periplasm]

54. Methanol transport via diffusion (extracellular to periplasm)
   Methanol [extracellular space] ⇌ Methanol [periplasm]
   Genes: WP_037268262.1

55. L-methionine transport via diffusion (extracellular to periplasm)
   L-Methionine [extracellular space] ⇌ L-Methionine [periplasm]

56. Magnesium (Mg+2) transport via diffusion (extracellular to periplasm)
   Magnesium [extracellular space] ⇌ Magnesium [periplasm]
   Genes: WP_037268262.1

57. Manganese (Mn+2) transport via diffusion (extracellular to periplasm)
   Mn2+ [extracellular space] ⇌ Mn2+ [periplasm]
   Genes: WP_037268262.1

58. Molybdate transport via diffusion (extracellular to periplasm)
   Molybdate [extracellular space] ⇌ Molybdate [periplasm]
   Genes: WP_037268262.1

59. Sodium transport via diffusion (extracellular to periplasm)
   Sodium [extracellular space] ⇌ Sodium [periplasm]
   Genes: WP_037268262.1

60. Ammonia transport via diffusion (extracellular to periplasm)
   Ammonium [extracellular space] ⇌ Ammonium [periplasm]
   Genes: WP_037268262.1 (can also be spontaneous)

61. Nickel transport via diffusion (extracellular to periplasm)
   Nickel [extracellular space] ⇌ Nickel [periplasm]
   Genes: WP_037268262.1

62. Nitrite transport via diffusion (extracellular to periplasm)
   Nitrite [extracellular space] ⇌ Nitrite [periplasm]
   Genes: WP_037268262.1

63. Nitrate transport via diffusion (extracellular to periplasm)
   Nitrate [extracellular space] ⇌ Nitrate [periplasm]
   Genes: WP_037268262.1

64. Oxaloacetate transport via diffusion extracellular to periplasm, EC 5.3.2.2
   Oxaloacetate [extracellular space] ⇌ Oxaloacetate [periplasm]

65. Octanoate transport via diffusion (extracellular to periplasm)
   Octanoate (n-C8:0) [extracellular space] ⇌ Octanoate (n-C8:0) [periplasm]

66. Orotate transport via diffusion (extracellular to periplasm)
   Orotate [extracellular space] ⇌ Orotate [periplasm]

67. Phosphate transport via diffusion (extracellular to periplasm)
   Phosphate [extracellular space] ⇌ Phosphate [periplasm]
   Genes: WP_037268262.1

68. Propionate transport via diffusion
   Propionate (n-C3:0) [extracellular space] ⇌ Propionate (n-C3:0) [periplasm]
   Genes: WP_037268262.1

69. Pyruvate transport via diffusion (extracellular to periplasm)
   Pyruvate [extracellular space] ⇌ Pyruvate [periplasm]
   Genes: WP_037268262.1

70. Sulfite transport via diffusion (extracellular to periplasm)
   Sulfite [extracellular space] ⇌ Sulfite [periplasm]
   Genes: WP_037268262.1

71. Sulfate transport via diffusion (extracellular to periplasm)
   Sulfate [extracellular space] ⇌ Sulfate [periplasm]
   Genes: WP_037268262.1

72. Succinate transport via diffusion (extracellular to periplasm)
   Succinate [extracellular space] ⇌ Succinate [periplasm]

73. D-tartrate transport via diffusion (extracellular to periplasm)
   D-tartrate [extracellular space] ⇌ D-tartrate [periplasm]

74. Thymidine transport via diffusion (extracellular to periplasm)
   Thymidine [extracellular space] ⇌ Thymidine [periplasm]

75. Thiosulfate transport via diffusion (extracellular to periplasm)
   Thiosulfate [extracellular space] ⇌ Thiosulfate [periplasm]
   Genes: WP_037268262.1

76. UMP transport via diffusion (extracellular to periplasm)
   UMP [extracellular space] ⇌ UMP [periplasm]

77. L-valine transport via diffusion (extracellular to periplasm)
   L-Valine [extracellular space] ⇌ L-Valine [periplasm]
   Genes: WP_037268262.1

78. XMP transport via diffusion (extracellular to periplasm)
   Xanthosine 5'-phosphate [extracellular space] ⇌ Xanthosine 5'-phosphate [periplasm]

79. Xanthosine transport via diffusion (extracellular to periplasm)
   Xanthosine [extracellular space] ⇌ Xanthosine [periplasm]

80. Zinc (Zn+2) transport via diffusion (extracellular to periplasm)
   Zinc [extracellular space] ⇌ Zinc [periplasm]
   Genes: WP_037268262.1

Genes: WP_037268262.1, WP_027279217.1, WP_027279372.1

Subsystem: Transport, Outer Membrane Porin